UDP-alpha-D-glucuronate biosynthesis (from myo-inositol) in Scytosiphon promiscuus
Subsystem of fwgem Scytosiphon promiscuus MALE, a genome-scale metabolic model of Scytosiphon promiscuus. It holds 3 reactions and 2 genes.

- H+ + α-D-glucuronate 1-phosphate + UTP <-> UDP-α-D-glucuronate + diphosphate in the cytosol. glucuronate-1-phosphate uridylyltransferase, encoded by S_promiscuus_M_contig20_5825_1.
- dioxygen + myo-inositol -> aldehydo-D-glucuronate + H2O + H+ in the cytosol. myo-Inositol:oxygen oxidoreductase, encoded by S_promiscuus_M_contig15_3360_1.
- D-glucopyranuronate <-> aldehydo-D-glucuronate in the cytosol. RXN-14693, no gene assigned.